Organism: Thioploca ingrica, genome GCA_000828835.1 (Gammaproteobacteria); 2 of 3 orthologous groups of one pathway present.

- SrkA, Homoserine kinase (COG2334; EC 2.7.1.39): THII_1599 (BAP55896.1, 308 aa)
- ThrC, Threonine synthase (COG0498; EC 4.2.3.1): THII_2480 (BAP56777.1, 360 aa)
Not found in this genome: ThrB (COG0083)

Pathway or system: Threonine biosynthesis.
